One subsystem of EMBL GEMs Algoriphagus marinus am2, a genome-scale metabolic model of Algoriphagus marinus am2: 16 reactions and 11 genes.
The model file names no subsystems; reactions are grouped by the subsystem or pathway that their identifiers have in BiGG, VMH, KEGG or MetaCyc, so a group may be only a fragment of its pathway.

reaction | equation | compartment | EC | gene rule | PMID
Lysine oxygenase | L-Lysine + O2 => CO2 + H+ + H2O + 5-Aminopentanamide | cytosol | 1.13.12.2 | WP_075351212.1 | -
APENTAMAH | H2O + 5-Aminopentanamide => 5-Aminopentanoate + Ammonia | cytosol | 3.5.1.30 | WP_075349844.1 | -
5-aminopentanoate:2-oxoglutarate aminotransferase | 2-Oxoglutarate + 5-Aminopentanoate <=> L-Glutamate + 5-Oxopentanoate | cytosol | 2.6.1.48 | WP_075351252.1 | -
2 aminoadipate transaminase | L-Glutamate + 2 Oxoadipate <=> 2-Oxoglutarate + L 2 Aminoadipate | cytosol | 2.6.1.39 | - | -
D Lysine2 oxoglutarate aminotransferase | 2-Oxoglutarate + D-Lysine <=> D-Glutamate + 6-Amino-2-oxohexanoate | cytosol | - | - | -
PPD2CSPp spontaneous cyclization reaction | 6-Amino-2-oxohexanoate <=> H2O + Delta1-Piperideine-2-carboxylate | cytosol | - | - | -
L PipecolateNADP 2 oxidoreductase | H+ + Nicotinamide adenine dinucleotide phosphate - reduced + Delta1-Piperideine-2-carboxylate => Nicotinamide adenine dinucleotide phosphate + L-Pipecolate | cytosol | 1.5.1.21 | - | -
L Pipecolateoxygen 1 6 oxidoreductase | O2 + L-Pipecolate => H+ + Hydrogen peroxide + 2,3,4,5-Tetrahydropyridine-2-carboxylate | cytosol | 1.5.3.7 | WP_075351904.1 | -
AAPSAS | H+ + H2O + 2,3,4,5-Tetrahydropyridine-2-carboxylate <=> L 2 Aminoadipate 6 semialdehyde | cytosol | 1.2.1.31, 1.4.1.18 | - | -
L-aminoadipate-semialdehyde dehydrogenase (NADH) | H2O + Nicotinamide adenine dinucleotide + L 2 Aminoadipate 6 semialdehyde => 2 H+ + Nicotinamide adenine dinucleotide - reduced + L 2 Aminoadipate | cytosol | 1.2.1.31 | WP_075349853.1 | -
Glutarate-semialdehyde:NAD+ oxidoreductase | H2O + Nicotinamide adenine dinucleotide + 5-Oxopentanoate => 2 H+ + Nicotinamide adenine dinucleotide - reduced + Glutarate | cytosol | 1.2.1.20 | WP_075349502.1 or WP_075349892.1 | -
Glutaryl-CoA synthetase | ATP + Coenzyme A + Glutarate => ADP + Phosphate + Glutaryl-CoA | cytosol | 6.2.1.6 | WP_075349753.1 | -
Glutaryl-CoA dehydrogenase (citosol) | Flavin adenine dinucleotide oxidized + H+ + Glutaryl-CoA => Crotonoyl-CoA + CO2 + Flavin adenine dinucleotide reduced | cytosol | 1.3.99.7 | WP_075350975.1 | -
Lysine racemase | L-Lysine <=> D-Lysine | cytosol | 5.1.1.9 | - | -
2 Oxoadipatelipoamde 2 oxidoreductase decarboxylating and acceptor succinylating | H+ + 2 Oxoadipate + Lipoamide => CO2 + S-Glutaryldihydrolipoamide | cytosol | 1.2.4.2 | WP_075351867.1 | -
Glutaryl CoAdihydrolipoamide S succinyltransferase | Coenzyme A + S-Glutaryldihydrolipoamide => Dihydrolipoamide + Glutaryl-CoA | cytosol | 2.3.1.61 | WP_075351868.1 | -

Genes: WP_075349853.1, WP_075349844.1, WP_075351252.1, WP_075349753.1, WP_075351868.1, WP_075350975.1, WP_075351904.1, WP_075351212.1, WP_075351867.1, WP_075349502.1, WP_075349892.1

Subsystem: Lysine metabolism